D-alanine biosynthesis in Jeotgalicoccus saudimassiliensis

Class: Amino-acid biosynthesis. Proteins placed by automatic annotation (unreviewed entries).

Sub-pathway: D-alanine from L-alanine
Step 1 of 1: alanine racemase (EC 5.1.1.1). Genes: alr1 (BN1048_02067, A0A078MAS0)
  L-alanine = D-alanine [RHEA:20249]
